Alternate Carbon Metabolism in Tepidanaerobacter acetatoxydans Re1
Subsystem of EMBL GEMs Tepidanaerobacter acetatoxydans Re1, a genome-scale metabolic model of Tepidanaerobacter acetatoxydans Re1. It holds 69 reactions and 68 genes.
The model file names no subsystems; reactions are grouped by the subsystem or pathway that their identifiers have in BiGG, VMH, KEGG or MetaCyc, so a group may be only a fragment of its pathway.

1. Arbutin 6-phosphate glucohydrolase, EC 3.2.1.86
   Arbutin 6-phosphate + H2O -> D-Glucose 6-phosphate + Hydroquinone  (cytosol)
   Genes: WP_013779234.1 or WP_013779297.1

2. Phosphoglucomutase, EC 5.4.2.5
   D-Glucose 1-phosphate <-> D-Glucose 6-phosphate  (cytosol)
   Genes: WP_013777451.1 or WP_013777822.1 or WP_013779023.1

3. N-acetylmuramate 6-phosphate hydrolase, EC 4.2.1.126
   N-acetylmuramate 6-phosphate + H2O -> N-Acetyl-D-glucosamine 6-phosphate + D-Lactate  (cytosol)
   Genes: WP_013778779.1

4. N-acetylglucosamine-6-phosphate deacetylase, EC 3.5.1.25
   N-Acetyl-D-glucosamine 6-phosphate + H2O -> Acetate + D-Glucosamine 6-phosphate  (cytosol)
   Genes: WP_013777589.1

5. Glucosamine-6-phosphate deaminase, EC 3.5.99.6
   D-Glucosamine 6-phosphate + H2O -> D-Fructose 6-phosphate + Ammonium  (cytosol)
   Genes: WP_013777588.1 or WP_013778739.1

6. Mannose-6-phosphate isomerase, EC 5.3.1.8
   D-Mannose 6-phosphate <-> D-Fructose 6-phosphate  (cytosol)
   Genes: WP_013778822.1

7. N-acetylmannosamine 6-phosphate epimerase, EC 5.1.3.9
   N-Acetyl-D-mannosamine 6-phosphate <-> N-Acetyl-D-glucosamine 6-phosphate  (cytosol)
   Genes: WP_013779148.1

8. Aldehyde dehydrogenase (propanal, NADP)
   H2O + NADP+ + Propanal -> 2 H+ + NADPH + Propionate (n-C3:0)  (cytosol)
   Genes: WP_013777265.1

9. Acetate-CoA ligase (ADP-forming), EC 6.2.1.13
   ATP + CoA + Propionate (n-C3:0) -> ADP + Phosphate + Propanoyl-CoA  (cytosol)

10. 2-methylcitrate synthase, EC 2.3.3.5
   H2O + Oxaloacetate + Propanoyl-CoA -> 2-Methylcitrate + CoA + H+  (cytosol)

11. Phosphate acetyltransferase, EC 2.3.1.8
   Phosphate + Propanoyl-CoA -> CoA + Propanoyl phosphate  (cytosol)
   Genes: WP_013778517.1

12. Propionate kinase, EC 2.7.2.15
   ADP + Propanoyl phosphate <-> ATP + Propionate (n-C3:0)  (cytosol)
   Genes: WP_015295433.1

13. Allantoate amidohydrolase, EC 3.5.3.9
   Allantoate + 2 H+ + 2 H2O -> CO2 + 2 Ammonium + (-)-Ureidoglycolate  (cytosol)

14. Altronate hydrolase, EC 4.2.1.7
   D-Altronate -> 2-Dehydro-3-deoxy-D-gluconate + H2O  (cytosol)
   Genes: WP_013778645.1

15. 2-dehydro-3-deoxygluconokinase, EC 2.7.1.45
   2-Dehydro-3-deoxy-D-gluconate + ATP -> 2-Dehydro-3-deoxy-D-gluconate 6-phosphate + ADP + H+  (cytosol)
   Genes: WP_013778887.1

16. N-acetyl-D-mannosamine kinase, EC 2.7.1.60
   N-Acetyl-D-mannosamine + ATP -> N-Acetyl-D-mannosamine 6-phosphate + ADP + H+  (cytosol)
   Genes: WP_013777800.1

17. L-fucose isomerase, EC 5.3.1.3
   D Arabinose <-> D-Ribulose  (cytosol)
   Genes: WP_013778389.1

18. L-arabinose isomerase, EC 5.3.1.4
   L-Arabinose <-> L-Ribulose  (cytosol)

19. L-ribulokinase (L-ribulose), EC 2.7.1.16
   ATP + L-Ribulose -> ADP + H+ + L-Ribulose 5-phosphate  (cytosol)
   Genes: WP_013779099.1

20. L-ribulose-phosphate 4-epimerase, EC 5.1.3.4
   L-Ribulose 5-phosphate <-> D-Xylulose 5-phosphate  (cytosol)
   Genes: WP_013777725.1

21. 6-phospho-beta-glucosidase
   H2O + 6pgg c -> D-Glucose 6-phosphate + D-Glucose  (cytosol)
   Genes: WP_013779234.1 or WP_013779297.1

22. Xylose isomerase, EC 5.3.1.5
   D-Glucose <-> D-Fructose  (cytosol)

23. Hexokinase (D-fructose:ATP), EC 2.7.1.4
   ATP + D-Fructose -> ADP + D-Fructose 6-phosphate + H+  (cytosol)
   Genes: WP_013778630.1

24. 3,5-cyclic-nucleotide phosphodiesterase
   H2O + Cyclic diguanosine monophosphate -> H+ + 5-Phosphoguanylyl(3->5)guanosine  (cytosol)
   Genes: WP_013777607.1 or WP_013779166.1 or WP_013779553.1 or WP_015295118.1 or WP_081460120.1

25. Diacetylchitobiose-6-phosphate hydrolase
   Diacetylchitobiose-6-phosphate + H2O -> N-Acetyl-D-glucosamine + N-Acetyl-D-glucosamine 6-phosphate  (cytosol)

26. Dihydroxyacetone phosphotransferase, EC 2.7.1.121
   Dihydroxyacetone + Phosphoenolpyruvate -> Dihydroxyacetone phosphate + Pyruvate  (cytosol)
   Genes: WP_013777688.1 and WP_013777816.1 and WP_013778062.1 and WP_013779261.1 and WP_015294980.1

27. Glycerol-3-phosphate dehydrogenase (NADP), EC 1.1.1.94
   Glycerol 3-phosphate + NADP+ <-> Dihydroxyacetone phosphate + H+ + NADPH  (cytosol)
   Genes: WP_013778229.1

28. Tagatose-bisphosphate aldolase, EC 4.1.2.40
   D-Tagatose 1,6-biphosphate <-> Dihydroxyacetone phosphate + Glyceraldehyde 3-phosphate  (cytosol)

29. Methylisocitrate lyase, EC 4.1.3.30
   Methylisocitrate <-> Pyruvate + Succinate  (cytosol)
   Genes: WP_013777529.1

30. Deoxyribokinase, EC 2.7.1.15
   ATP + Deoxyribose -> 2-Deoxy-D-ribose 5-phosphate + ADP + H+  (cytosol)
   Genes: WP_013777830.1 or WP_013778854.1

31. Deoxyribose-phosphate aldolase, EC 4.1.2.4
   2-Deoxy-D-ribose 5-phosphate -> Acetaldehyde + Glyceraldehyde 3-phosphate  (cytosol)
   Genes: WP_013777467.1 or WP_013779098.1

32. Aldehyde dehydrogenase (acetaldehyde, NAD), EC 1.2.1.5
   Acetaldehyde + H2O + NAD+ -> Acetate + 2 H+ + NADH  (cytosol)
   Genes: WP_013777265.1

33. Aldehyde dehydrogenase (acetaldehyde, NADP), EC 1.2.1.5
   Acetaldehyde + H2O + NADP+ -> Acetate + 2 H+ + NADPH  (cytosol)
   Genes: WP_013777265.1

34. Phosphopentomutase 2 (deoxyribose), EC 5.4.2.7
   2-Deoxy-D-ribose 1-phosphate <-> 2-Deoxy-D-ribose 5-phosphate  (cytosol)
   Genes: WP_013779040.1

35. Beta-fructofuranosidase, EC 3.2.1.26
   H2O + Sucrose 6-phosphate -> D-Fructose + D-Glucose 6-phosphate  (cytosol)
   Genes: WP_013778072.1

36. Fructose-1-phosphate kinase, EC 2.7.1.56
   ATP + D-Fructose 1-phosphate -> ADP + D-Fructose 1,6-bisphosphate + H+  (cytosol)
   Genes: WP_013779594.1

37. L-galactonate oxidoreductase, EC 1.1.1.
   L-Galactonate + NAD+ -> H+ + NADH + D-Tagaturonate  (cytosol)
   Genes: WP_013779559.1

38. Tagaturonate reductase, EC 1.1.1.58
   D-Altronate + NAD+ <-> H+ + NADH + D-Tagaturonate  (cytosol)
   Genes: WP_013778646.1

39. Galactitol-1-phosphate dehydrogenase, EC 1.1.1.251, 1.1.1.
   Galactitol 1-phosphate + NAD+ <-> H+ + NADH + D-Tagatose 6-phosphate  (cytosol)
   Genes: WP_013778875.1

40. Phosphofructokinase, EC 2.7.1.56
   ATP + D-Tagatose 6-phosphate -> ADP + H+ + D-Tagatose 1,6-biphosphate  (cytosol)
   Genes: WP_013777820.1 or WP_013777856.1 or WP_013779250.1

41. Glycerol kinase, EC 2.7.1.30
   ATP + Glycerol -> ADP + Glycerol 3-phosphate + H+  (cytosol)
   Genes: WP_013777682.1 or WP_013779254.1

42. Gluconokinase, EC 2.7.1.12
   ATP + D-Gluconate -> 6-Phospho-D-gluconate + ADP + H+  (cytosol)
   Genes: WP_013778807.1

43. Glucuronate isomerase (D-glucuronate), EC 5.3.1.12
   D-Glucuronate <-> D-Fructuronate  (cytosol)

44. Mannonate oxidoreductase, EC 1.1.1.57
   D-Mannonate + NAD+ <-> D-Fructuronate + H+ + NADH  (cytosol)
   Genes: WP_013778809.1

45. Hexokinase (D-mannose:ATP), EC 2.7.1.7
   ATP + D-Mannose -> ADP + H+ + D-Mannose 6-phosphate  (cytosol)
   Genes: WP_013778630.1

46. Phosphomannomutase, EC 5.4.2.8
   D-Mannose 1-phosphate <-> D-Mannose 6-phosphate  (cytosol)
   Genes: WP_013777766.1

47. Hydroxypyruvate reductase (NADH), EC 1.1.1.81
   H+ + Hydroxypyruvate + NADH -> (R)-Glycerate + NAD+  (cytosol)
   Genes: WP_013778496.1

48. Tartronate semialdehyde reductase, EC 1.1.1.60
   2-Hydroxy-3-oxopropanoate + H+ + NADH <-> (R)-Glycerate + NAD+  (cytosol)
   Genes: WP_013777522.1

49. Ketoinositol reductase
   Myo-Inositol + NADP+ <-> H+ + NADPH + 2-Inosose  (cytosol)
   Genes: WP_013777764.1 or WP_013778799.1

50. B-galactosidase, EC 3.2.1.23
   H2O + Lactose -> D-Galactose + D-Glucose  (cytosol)
   Genes: WP_013777860.1

51. Galactokinase, EC 2.7.1.6
   ATP + D-Galactose <-> ADP + Alpha-D-Galactose 1-phosphate + H+  (cytosol)

52. UDPglucose--hexose-1-phosphate uridylyltransferase, EC 2.7.7.12
   Alpha-D-Galactose 1-phosphate + UDPglucose <-> D-Glucose 1-phosphate + UDPgalactose  (cytosol)

53. UDPglucose 4-epimerase, EC 5.1.3.2
   UDPglucose <-> UDPgalactose  (cytosol)
   Genes: WP_041591564.1

54. Lactaldehyde dehydrogenase, EC 1.2.1.22
   H2O + L-Lactaldehyde + NAD+ -> 2 H+ + L-Lactate + NADH  (cytosol)
   Genes: WP_013777265.1

55. Lacaldehyde reductase (S-propane-1,2-diol forming), EC 1.1.1.77
   H+ + L-Lactaldehyde + NADH <-> (S)-Propane-1,2-diol + NAD+  (cytosol)
   Genes: WP_013777479.1

56. Methylmalonyl-CoA mutase
   Succinyl-CoA -> (S)-Methylmalonyl-CoA  (cytosol)
   Genes: WP_013777526.1

57. Methylmalonyl-CoA epimerase, EC 5.1.99.1
   (R)-Methylmalonyl-CoA <-> (S)-Methylmalonyl-CoA  (cytosol)
   Genes: WP_013778377.1

58. Methylmalonyl-CoA mutase, EC 5.4.99.2
   Succinyl-CoA -> (R)-Methylmalonyl-CoA  (cytosol)
   Genes: WP_013777526.1 or (WP_013778374.1 and WP_013778375.1)

59. D-mannonate hydrolyase, EC 4.2.1.8
   D-Mannonate -> 2-Dehydro-3-deoxy-D-gluconate + H2O  (cytosol)

60. Phenylacetate-CoA ligase, EC 6.2.1.30
   ATP + CoA + Phenylacetic acid -> AMP + Phenylacetyl-CoA + Diphosphate  (cytosol)
   Genes: WP_013777693.1 or WP_013777837.1

61. Phosphoglycolate phosphatase, EC 3.1.3.18
   2-Phosphoglycolate + H2O -> Glycolate + Phosphate  (cytosol)
   Genes: WP_013778706.1 or WP_013779150.1

62. Phosphopentomutase, EC 5.4.2, 5.4.2.2, 5.4.2.7
   Alpha-D-Ribose 1-phosphate <-> Alpha-D-Ribose 5-phosphate  (cytosol)
   Genes: WP_013779040.1 or WP_013779074.1

63. Ribokinase, EC 2.7.1.15
   ATP + D-Ribose -> ADP + H+ + Alpha-D-Ribose 5-phosphate  (cytosol)
   Genes: WP_013777830.1 or WP_013778854.1

64. Sucrose hydrolyzing enzyme, EC 3.2.1.48
   H2O + Sucrose -> D-Fructose + D-Glucose  (cytosol)
   Genes: WP_013778072.1

65. 3-methyl-2-oxobutanoate dehydrogenase (ferredoxin)
   3-Methyl-2-oxobutanoate + CoA + Ferredoxin (oxidized form 4:2) <-> CO2 + H+ + Isobutyryl-CoA + Ferredoxin (reduced form 4:2)  (cytosol)

66. Xylose isomerase, EC 5.3.1.5
   D-Xylose <-> D-Xylulose  (cytosol)

67. Xylulokinase, EC 2.7.1.17
   ATP + D-Xylulose -> ADP + H+ + D-Xylulose 5-phosphate  (cytosol)
   Genes: WP_013779099.1

68. L-xylulokinase, EC 2.7.1.53
   ATP + L-Xylulose -> ADP + H+ + L-Xylulose 5-phosphate  (cytosol)
   Genes: WP_013779253.1

69. L-xylulose 5-phosphate 3-epimerase, EC 5.1.3.22
   L-Xylulose 5-phosphate -> L-Ribulose 5-phosphate  (cytosol)

Genes: WP_013779234.1, WP_013779297.1, WP_013778779.1, WP_013777589.1, WP_013777265.1, WP_013778645.1, WP_013779148.1, WP_013777800.1, WP_013778389.1, WP_013777607.1, WP_013779166.1, WP_013779553.1, WP_015295118.1, WP_081460120.1, WP_013778887.1, WP_013777688.1, WP_013777816.1, WP_013778062.1, WP_013779261.1, WP_015294980.1, WP_013777830.1, WP_013778854.1, WP_013777467.1, WP_013779098.1, WP_013778072.1, WP_013779594.1, WP_013778229.1, WP_013777588.1, WP_013778739.1, WP_013779559.1, WP_013778875.1, WP_013777682.1, WP_013779254.1, WP_013778807.1, WP_013778630.1, WP_013778496.1, WP_013777764.1, WP_013778799.1, WP_013777860.1, WP_013777479.1, WP_013778822.1, WP_013778809.1, WP_013777529.1, WP_013778377.1, WP_013777526.1, WP_013778374.1, WP_013778375.1, WP_013777693.1, WP_013777837.1, WP_013777820.1, WP_013777856.1, WP_013779250.1, WP_013778706.1, WP_013779150.1, WP_013777451.1, WP_013777822.1, WP_013779023.1, WP_013777766.1, WP_015295433.1, WP_013779040.1, WP_013779074.1, WP_013778517.1, WP_013779099.1, WP_013777725.1, WP_013778646.1, WP_013777522.1, WP_041591564.1, WP_013779253.1